Pathway: Butanoate metabolism - Spodoptera litura (tobacco cutworm)
KEGG pathway sliu00650
Organism: Spodoptera litura (tobacco cutworm) (Eukaryotes > Animals > Insects > Lepidoptera)
Genes are placed on KEGG's reference pathway by orthology. The organism may not use every step.
Class: Metabolism > Carbohydrate metabolism

## GABA (gamma-Aminobutyrate) shunt (module M00027, complete in this genome)
(1) L-Glutamate => 4-Aminobutanoate. L-Glutamate <=> 4-Aminobutanoate + CO2 (R00261, EC 4.1.1.15). Catalysed by glutamate decarboxylase: Gad1 (111349911).
(2) 4-Aminobutanoate <=> Succinate semialdehyde. 4-Aminobutanoate + 2-Oxoglutarate <=> Succinate semialdehyde + L-Glutamate (R01648, EC 2.6.1.19). Catalysed by 4-aminobutyrate aminotransferase / (S)-3-amino-2-methylpropionate transaminase: 111351897, 111352056.
(3) Succinate semialdehyde => Succinate. Succinate semialdehyde + NAD+ + H2O <=> Succinate + NADH + H+ (R00713, EC 1.2.1.24). Catalysed by succinate-semialdehyde dehydrogenase: Ssadh (111351930).

## Ketone body biosynthesis, acetyl-CoA => acetoacetate/3-hydroxybutyrate/acetone (module M00088, partly present)
(1) Acetyl-CoA <=> Acetoacetyl-CoA. 2 Acetyl-CoA <=> CoA + Acetoacetyl-CoA (R00238, EC 2.3.1.9). Catalysed by acetyl-CoA C-acetyltransferase: 111357451, 111357547.
(2) Acetoacetyl-CoA + Acetyl-CoA => (S)-3-Hydroxy-3-methylglutaryl-CoA. (S)-3-Hydroxy-3-methylglutaryl-CoA + CoA <=> Acetyl-CoA + H2O + Acetoacetyl-CoA (R01978, EC 2.3.3.10). Catalysed by hydroxymethylglutaryl-CoA synthase: Hmg-s (111348242).
(3) (S)-3-Hydroxy-3-methylglutaryl-CoA => Acetoacetate + Acetyl-CoA. (S)-3-Hydroxy-3-methylglutaryl-CoA <=> Acetyl-CoA + Acetoacetate (R01360, EC 4.1.3.4). Catalysed by hydroxymethylglutaryl-CoA lyase: Hmgc (111353606).
(4) Acetoacetate <=> (R)-3-Hydroxybutanoate. (R)-3-Hydroxybutanoate + NAD+ <=> Acetoacetate + NADH + H+ (R01361, EC 1.1.1.30). Catalysed by 3-hydroxybutyrate dehydrogenase: 111356674, 111357686, sro (111359689).
(5) From the product of step 3: Acetoacetate => Acetone. Reaction R01366. No gene is listed for this step.

## Further reactions
Acetoacetate <=> Acetoacetyl-CoA. Succinyl-CoA + Acetoacetate <=> Succinate + Acetoacetyl-CoA (R00410, EC 2.8.3.5). Catalysed by 3-oxoacid CoA-transferase: SCOT (111349577).
Butanoyl-CoA => Crotonoyl-CoA. Butanoyl-CoA + FAD <=> FADH2 + Crotonoyl-CoA (R01175, EC 1.3.8.1). Catalysed by butyryl-CoA dehydrogenase: Arc42 (111360150).
Crotonoyl-CoA <=> (S)-3-Hydroxybutanoyl-CoA. (S)-3-Hydroxybutanoyl-CoA <=> Crotonoyl-CoA + H2O (R03026, EC 4.2.1.17). Catalysed by enoyl-CoA hydratase: Echs1 (111359371); enoyl-CoA hydratase / long-chain 3-hydroxyacyl-CoA dehydrogenase: Mtpalpha (111352208).
(S)-3-Hydroxybutanoyl-CoA <=> Acetoacetyl-CoA. (S)-3-Hydroxybutanoyl-CoA + NAD+ <=> Acetoacetyl-CoA + NADH + H+ (R01975, EC 1.1.1.35). Catalysed by 3-hydroxyacyl-CoA dehydrogenase: 111354200.
2-Oxoglutarate => 2-Hydroxyglutarate. 2-Hydroxyglutarate + FAD <=> 2-Oxoglutarate + FADH2 (R03534, EC 1.1.99.2). Catalysed by 2-hydroxyglutarate dehydrogenase: L2HGDH (111348308).

## Other genes on the map
3HCD (111353832): hydroxyacyl-coenzyme

## Modules complete in this genome
GABA (gamma-Aminobutyrate) shunt (M00027)
